Asparagine biosynthesis in Candidatus Nitrotoga arctica 6680

Genome GCF_918378365.1 (Betaproteobacteria); 1 of 2 orthologous groups present.

- AsnB, Asparagine synthetase B (glutamine-hydrolyzing) (COG0367; EC 6.3.5.4): MKZ32_RS06415 (WP_239796512.1, 600 aa), MKZ32_RS10935 (WP_239797293.1, 637 aa)
  L-aspartate + L-glutamine + ATP + H2O = L-asparagine + L-glutamate + AMP + diphosphate + H(+)
Not found in this genome: AsnA (COG2502)
